One subsystem of EMBL GEMs Hydrogenibacillus schlegelii MA 48, a genome-scale metabolic model of Hydrogenibacillus schlegelii MA 48: 3 reactions and 1 gene.
The model file names no subsystems; reactions are grouped by the subsystem or pathway that their identifiers have in BiGG, VMH, KEGG or MetaCyc, so a group may be only a fragment of its pathway.

1. Ribitol transport in via proton symporter
   H+ [extracellular space] + Ribitol [extracellular space] → H+ [cytosol] + Ribitol [cytosol]

2. Ribitol dehydrogenase, EC 1.1.1.56
   NAD+ + Ribitol ⇌ H+ + NADH + D-Ribulose  (cytosol)
   Genes: WP_066203741.1

3. RBK Dr, EC 2.7.1.16, 2.7.1.47
   ATP + D-Ribulose → ADP + H+ + D-Ribulose 5-phosphate  (cytosol)

Subsystem: Pentose and glucuronate interconversions